Phosphatidylinositol phosphate biosynthesis in Auraticoccus monumenti

Class: Phospholipid metabolism. Proteins placed by automatic annotation (unreviewed entries).

Member. Genes: SAMN04489747_3138 (A0A1G7C3N9)
  a CDP-1,2-diacyl-sn-glycerol + 1D-myo-inositol 3-phosphate = a 1,2-diacyl-sn-glycero-3-phospho-(1D-myo-inositol-3-phosphate) + CMP + H(+) [RHEA:60504]
  1,2-di-(9Z-octadecenoyl)-sn-glycero-3-cytidine-5'-diphosphate + 1D-myo-inositol 3-phosphate = 1,2-di-(9Z-octadecenoyl)-sn-glycero-3-phospho-(1D-myo-inositol-3-phosphate) + CMP + H(+) [RHEA:61216]
